proanthocyanidins biosynthesis from flavanols

Organism: Daucus carota subsp. Sativus
Source: CarrotCyc enzyme list, placed on PMN pathways by enzyme name (computationally predicted pathway/genome database)

Identifier: PWY-641
Pathway class: Proanthocyanidin Biosynthesis
Linked pathways: an anthocyanidin -> anthocyanin biosynthesis; (2R,3S,4S)-leucocyanidin -> leucopelargonidin and leucocyanidin biosynthesis; (2R,3S,4S)-leucopelargonidin -> leucopelargonidin and leucocyanidin biosynthesis
Evidence in the reference record: experimental
References: PMID 12376625, 12368498, 11549766, 11283341

Summary (from the reference record of this pathway):
Proanthocyanin biosynthesis occurs in Arabidopsis mainly in the seed coat. Proanthocyanidin is a condensed tannin, or polymeric flavonol.

Steps:
1. a (2R,3S,4S)-leucoanthocyanidin + 2-oxoglutarate + dioxygen => a (4S)- 2,3-dehydroflavan-3,4-diol + succinate + CO2 + H2O (EC 1.14.20.4; RXN-18348)
   enzyme: anthocyanidin synthase, encoded by DCAR_006772, DCAR_028853
2. a (4S)- 2,3-dehydroflavan-3,4-diol + H+ => an anthocyanidin with a 3-hydroxy group + H2O (RXN-18349; spontaneous)
3. an anthocyanidin with a 3-hydroxy group + 2 NAD(P)H + H+ => a (2R,3R)-flavan-3-ol + 2 NAD(P)+ (EC 1.3.1.77; RXN-10693)
   no enzyme is linked to this step in the database
4. a (2R,3R)-flavan-3-ol + UDP-α-D-glucose => a (2R,3R)-flavan-3-ol-3'-O-glucoside + UDP + H+ (EC 2.4.1; RXN-17698)
   no enzyme is linked to this step in the database
5. a (2R,3S,4S)-leucoanthocyanidin + NADPH + H+ => a (2R,3S)-flavan-3-ol + NADP+ + H2O (EC 1.17.1.3; RXN-10692)
   no enzyme is linked to this step in the database
6. a (2R,3S)-flavan-3-ol + UDP-α-D-glucose => a (2R,3S)-flavan-3-ol-3'-O-glucoside + UDP + H+ (EC 2.4.1; RXN-17699)
   no enzyme is linked to this step in the database
7. a (2R,3R)-flavan-3-ol-3'-O-glucoside + a (2R,3S)-flavan-3-ol-3'-O-glucoside + dioxygen => a proanthocyanidin + 2 H2O + 2 β-D-glucopyranose (RXN-10691)
   no enzyme is linked to this step in the database
   follows step 4

Genes (2): DCAR_006772, DCAR_028853
